L-leucine degradation in Ceraceosorus bombacis

Class: Amino-acid degradation. Proteins placed by automatic annotation (unreviewed entries).

Sub-pathway: (S)-3-hydroxy-3-methylglutaryl-CoA from 3-isovaleryl-CoA
Step 2 of 3: methylcrotonoyl-CoA carboxylase (EC 6.4.1.4). Genes: A0A0P1BPT1
  3-methylbut-2-enoyl-CoA + hydrogencarbonate + ATP = 3-methyl-(2E)-glutaconyl-CoA + ADP + phosphate + H(+) [RHEA:13589]
